Molybdopterin biosynthesis in Acidisarcina polymorpha SBC82

Genome GCF_003330725.1 (Acidobacteriota); 9 of 12 orthologous groups present.

- ModA, ABC-type molybdate transport system, periplasmic component (COG0725): ACPOL_RS00980 (WP_236657147.1, 303 aa)
- MoaA, GTP 3',8-cyclase MoaA (COG2896; EC 4.1.99.22): ACPOL_RS00995 (WP_236657148.1, 331 aa), ACPOL_RS34615 (WP_236657518.1, 109 aa)
- MoaC, Molybdenum cofactor biosynthesis enzyme MoaC (COG0315; EC 4.6.1.17): ACPOL_RS00970 (WP_114210536.1, 169 aa)
- MoaE, Molybdopterin synthase catalytic subunit MoaE (COG0314; EC 2.8.1.12): ACPOL_RS00975 (WP_161557117.1, 241 aa)
- MoaD, Molybdopterin synthase sulfur carrier subunit MoaD (COG1977; EC 2.8.1.12): ACPOL_RS00975 (WP_161557117.1, 241 aa), ACPOL_RS04670 (WP_114206027.1, 119 aa), ACPOL_RS07495 (WP_114206504.1, 91 aa)
- MobA, Molybdopterin-guanine dinucleotide biosynthesis protein A (COG0746; EC 2.7.7.77): ACPOL_RS01010 (WP_161557119.1, 183 aa)
- ThiF, Molybdopterin biosynthesis adenylyltransferase (COG0476; EC 2.7.7.80): ACPOL_RS07500 (WP_114206505.1, 393 aa), ACPOL_RS27055 (WP_114209808.1, 354 aa), ACPOL_RS28310 (WP_114210133.1, 269 aa)
- MoeA, Molybdopterin Mo-transferase (COG0303; EC 2.10.1.1): ACPOL_RS00895 (WP_236657145.1, 423 aa)
- MoaB, Molybdopterin adenylyltransferase MoaB/MogA (COG0521; EC 2.7.7.75): ACPOL_RS00965 (WP_114205401.1, 161 aa)
Not found in this genome: ModB (COG4149), ModC (COG4148), MobB (COG1763)
